L-histidine degradation into L-glutamate in Streptomyces variegatus

Class: Amino-acid degradation. Proteins placed by automatic annotation (unreviewed entries).

Sub-pathway: N-formimidoyl-L-glutamate from L-histidine
Step 1 of 3: histidine ammonia-lyase (EC 4.3.1.3). Genes: hutH (UK15_04350, A0A0M2GSY4)
  L-histidine = trans-urocanate + NH4(+) [RHEA:21232]
Step 2 of 3: urocanate hydratase (EC 4.2.1.49). Genes: hutU (UK15_17380, A0A0M2GSR8)
  4-imidazolone-5-propanoate = trans-urocanate + H2O [RHEA:13101]
Step 3 of 3: imidazolonepropionase (EC 3.5.2.7). Genes: hutI (UK15_17395, A0A0M2GKC4)
  4-imidazolone-5-propanoate + H2O = N-formimidoyl-L-glutamate [RHEA:23660]
